335286.3 (emmamglass/ProbioticsAndWomensHealth): Porphyrin and chlorophyll metabolism
Organism: Brucella oryzae
51 reactions and 59 genes.
The model file names no subsystems; reactions are grouped by the subsystem or pathway that their identifiers have in BiGG, VMH, KEGG or MetaCyc, so a group may be only a fragment of its pathway.
Identifiers like bov:BOV_0859 are KEGG genes, often of other species, which seem to stand in for this genome's matching genes.

1. CobT, EC 2.4.2.21
   Nicotinate ribonucleotide + Dimethylbenzimidazole <-> Niacin + alpha-Ribazole 5'-phosphate + H+  (cytosol)
   Genes: bov:BOV_0859 or oan:Oant_2360 or bpsa:BBU_1201 or bpl:BURPS1106A_1037

2. alpha-ribazole 5-phosphate phosphatase, EC 3.1.3.73
   H2O + alpha-Ribazole 5'-phosphate -> alpha-Ribazole + Phosphate  (cytosol)
   Genes: kre:GWK63_00375

3. Cobs, EC 2.7.8.26
   Adenosylcobinamide-GDP + alpha-Ribazole <-> Calomide + H+ + GMP  (cytosol)
   Genes: oan:Oant_2361

4. Atp:Cob(I)Alamin Co-Beta-Adenosyltransferase, EC 2.5.1.17
   Cbl + ATP <-> Calomide + Triphosphate  (cytosol)
   Genes: oan:Oant_1007 or tto:Thethe_02117 or oan:Oant_1878

5. ATP:cobinamide Cobeta-adenosyltransferase, EC 2.5.1.17
   Cobinamide + ATP <-> Triphosphate + Adenosyl cobinamide  (cytosol)
   Genes: oan:Oant_1007 or tto:Thethe_02117 or oan:Oant_1878

6. ATP:cob(I)yrinic acid-a,c-diamide Cobeta-adenosyltransferase, EC 2.5.1.17
   ATP + Cob(I)yrinate diamide <-> Adenosyl cobyrinate diamide + Triphosphate  (cytosol)
   Genes: oan:Oant_1007 or tto:Thethe_02117 or oan:Oant_1878

7. adenosylcobyric acid synthase (glutamine-hydrolysing), EC 6.3.5.10
   4 H2O + 4 ATP + 4 L-Glutamine + Adenosyl cobyrinate diamide <-> Adenosylcobyric acid + 4 ADP + 4 Phosphate + 4 L-Glutamate + 4 H+  (cytosol)
   Genes: oan:Oant_1872

8. Cobyrinate:L-Glutamine Amido-Ligase (Adp-Forming), EC 6.3.5.11
   Cobyrinate + 2 H2O + 2 ATP + 2 L-Glutamine <-> Cob(II)yrinate diamide + 2 ADP + 2 Phosphate + 2 L-Glutamate + 2 H+  (cytosol)
   Genes: oan:Oant_1889

9. rxn06887, EC 6.3.5.9
   Hydrogenobyrinate + 2 H2O + 2 ATP + 2 L-Glutamine <-> Hydrogenobyrinate diamide + 2 ADP + 2 Phosphate + 2 L-Glutamate + 2 H+  (cytosol)
   Genes: oan:Oant_1889

10. Hydrogenobyrinic-Acid-A,C-Diamide:Cobalt Cobalt-Ligase (Adp-Forming), EC 6.6.1.2
   Co2+ + H2O + ATP + Hydrogenobyrinate diamide <-> ADP + Phosphate + 5 H+ + Cob(II)yrinate diamide  (cytosol)
   Genes: shn:Shewana3_4201 or oan:Oant_1877 or oan:Oant_0915 or sfa:Sfla_3028 or oan:Oant_0914

11. cob(II)yrinic acid-a,c-diamide:FMN oxidoreductase, EC 1.16.8.1
   FMNH2 + 2 Cob(II)yrinate diamide <-> FMN + 2 Cob(I)yrinate diamide + 2 H+  (cytosol)
   Genes: amih:CO731_03855 or oah:DR92_1381

12. Adenosylcobinamide-Phosphate Synthase, EC 6.3.1.10
   (R)-1-Aminopropan-2-yl phosphate + Adenosylcobyric acid + ATP <-> Adenosyl cobinamide phosphate + ADP + Phosphate + H+  (cytosol)
   Genes: oan:Oant_1890 or oan:Oant_1891

13. rxn04413, EC 2.7.1.156
   GTP + Adenosyl cobinamide <-> GDP + H+ + Adenosyl cobinamide phosphate  (cytosol)
   Genes: oan:Oant_1875

14. Adenosyl cobinamide phosphate guanyltransferase, EC 2.7.7.62
   GTP + Adenosyl cobinamide phosphate <-> Adenosylcobinamide-GDP + PPi  (cytosol)
   Genes: oan:Oant_1875

15. Adenosyl cobinamide kinase, EC 2.7.1.156
   Adenosyl cobinamide + ATP <-> Adenosyl cobinamide phosphate + ADP + H+  (cytosol)
   Genes: oan:Oant_1875

16. adenosylcobyric acid:(R)-1-aminopropan-2-ol ligase (ADP-forming), EC 6.3.1.10
   1-Aminopropan-2-ol + ATP + Adenosylcobyric acid <-> Adenosyl cobinamide + ADP + Phosphate + H+  (cytosol)
   Genes: oan:Oant_1890 or oan:Oant_1891

17. adenosylcobinamide amidohydrolase, EC 3.5.1.90
   1-Aminopropan-2-ol + Adenosylcobyric acid <-> H2O + Adenosyl cobinamide  (cytosol)
   Genes: baci:B1NLA3E_01980 or sesp:BN6_28070

18. (S)-4-Amino-5-oxopentanoate 4,5-aminomutase, EC 5.4.3.8
   L-Glutamate1-semialdehyde <-> 5-Aminolevulinate  (cytosol)
   Genes: oan:Oant_3385 or nfa:NFA_14400

19. 5-Aminolevulinate hydro-lyase(adding 5-aminolevulinate and, EC 4.2.1.24
   2 5-Aminolevulinate -> Porphobilinogen + 2 H2O + H+  (cytosol)
   Genes: oan:Oant_2536

20. (4-[2-carboxyethyl]-3-[carboxymethyl]pyrrol-2-yl)methyltransferase (hydrolysing), EC 2.5.1.61, 4.3.1.8
   H2O + 4 Porphobilinogen -> 4 NH3 + Hydroxymethylbilane  (cytosol)
   Genes: oan:Oant_0975

21. Hydroxymethylbilane hydro-lyase(cyclizing), EC 4.2.1.75
   Hydroxymethylbilane <-> H2O + UroporphyrinogenIII  (cytosol)
   Genes: oan:Oant_0976

22. Uroporphyrinogen Methyltransferase, EC 2.1.1.107
   UroporphyrinogenIII + 2 S-Adenosyl-L-methionine <-> 2 S-Adenosyl-homocysteine + H+ + Precorrin 2  (cytosol)
   Genes: fmy:HO273_02705 or anh:A6F65_02241 or oan:Oant_1888 or oan:Oant_0188

23. S-Adenosyl-L-Methionine:1-Precorrin-6Y C5,15-Methyltransferase (C-12-Decarboxylating), EC 2.1.1.132
   Precorrin 6B + 2 S-Adenosyl-L-methionine <-> Precorrin 8 + CO2 + 2 S-Adenosyl-homocysteine + 2 H+  (cytosol)
   Genes: oan:Oant_1900

24. S-Adenosyl-L-Methionine:Cobalt-Precorrin-5B (C1)-Methyltransferase, EC 2.1.1.195
   Cobalt-precorrin 5B + S-Adenosyl-L-methionine <-> Cobalt-precorrin 6 + S-Adenosyl-homocysteine + H+  (cytosol)
   Genes: fpr:FP2_02770 or fpra:CG447_11805 or fpa:FPR_29210 or pth:PTH_0951 or oan:Oant_1887

25. S-Adenosyl-L-methionine:precorrin-4 C20-methyltransferase, EC 2.1.1.130
   S-Adenosyl-L-methionine + Precorrin 2 <-> Precorrin 3A + S-Adenosyl-homocysteine + H+  (cytosol)
   Genes: oan:Oant_1897

26. S-adenosyl-L-methionine:cobalt-factor-II C20-methyltransferase, EC 2.1.1.151
   Cobalt-precorrin 2 + S-Adenosyl-L-methionine <-> Cobalt-factor III + S-Adenosyl-homocysteine + H+  (cytosol)
   Genes: oan:Oant_1897

27. S-Adenosyl-L-methionine:precorrin-3B C17-methyltransferase, EC 2.1.1.131
   Precorrin 3B + S-Adenosyl-L-methionine <-> Precorrin 4 + S-Adenosyl-homocysteine + 2 H+  (cytosol)
   Genes: bms:BR1301 or oan:Oant_1896

28. precorrin-3B C17-methyltransferase, EC 2.1.1.131
   Cobalt-precorrin 3 + S-Adenosyl-L-methionine <-> Cobalt-precorrin 4 + S-Adenosyl-homocysteine + H+  (cytosol)
   Genes: bms:BR1301 or oan:Oant_1896

29. S-adenosyl-L-methionine:precorrin-4 C11 methyltransferase, EC 2.1.1.133
   S-Adenosyl-L-methionine + Precorrin 4 <-> Precorrin 5 + S-Adenosyl-homocysteine + H+  (cytosol)
   Genes: oan:Oant_1885

30. Precorrin-4 C11-Methyltransferase, EC 2.1.1.133
   S-Adenosyl-L-methionine + Cobalt-precorrin 4 <-> Cobalt-precorrin 5 + S-Adenosyl-homocysteine  (cytosol)
   Genes: oan:Oant_1885

31. Precorrin 5 <=> Precorrin 6X, EC 2.1.1.152
   H2O + S-Adenosyl-L-methionine + Precorrin 5 <-> S-Adenosyl-homocysteine + Acetate + 2 H+ + Precorrin 6A  (cytosol)
   Genes: mbry:B1812_16085

32. precorrin-6Y:NADP+ oxidoreductase, EC 1.3.1.54
   NADP + Precorrin 6B <-> Precorrin 6A + NADPH + H+  (cytosol)
   Genes: oan:Oant_1886

33. Cobalt-Precorrin5A Hydrolase, EC 3.7.1.12
   H2O + Cobalt-precorrin 5 <-> H+ + Acetaldehyde + Cobalt-precorrin 5B  (cytosol)
   Genes: oan:Oant_1896

34. precorrin-3A,NADH:oxygen oxidoreductase (20-hydroxylating), EC 1.14.13.83
   NADH + O2 + 2 H+ + Precorrin 3A <-> H2O + NAD + Precorrin 3B  (cytosol)
   Genes: oan:Oant_1899

35. precorrin-6A reductase, EC 1.3.1.54
   NADPH + 2 H+ + Cobalt-precorrin 6 <-> Cobalt-precorrin 6B + NADP  (cytosol)
   Genes: oan:Oant_1886

36. Precorrin 8X 11,12-methylmutase, EC 5.4.1.2, 5.4.99.61
   3 H+ + Precorrin 8 <-> Hydrogenobyrinate  (cytosol)
   Genes: oan:Oant_1898

37. S-Adenosyl-L-methionine:uroporphyrin-III C-methyltransferase, EC 1.3.1.76
   Precorrin 2 + NAD <-> Sirohydrochlorin + NADH + 2 H+  (cytosol)
   Genes: fmy:HO273_02705 or oan:Oant_0188

38. Sirohydrochlorin Ferrochelatase, EC 4.99.1.4
   Fe2+ + Sirohydrochlorin <-> Siroheme + 2 H+  (cytosol)
   Genes: fmy:HO273_02705 or oan:Oant_0188

39. Anaerobic Cobalt Chelatase, EC 4.99.1.3
   Co2+ + Sirohydrochlorin <-> 2 H+ + Cobalt-precorrin 2  (cytosol)
   Genes: kal:KALB_1452

40. Uroporphyrinogen Iii Decarboxylase, EC 4.1.1.37
   4 H+ + UroporphyrinogenIII -> 4 CO2 + CoproporphyrinogenIII  (cytosol)
   Genes: oan:Oant_0854

41. Coproporphyrinogen-Iii:S-Adenosyl-L-Methionine Oxidoreductase(Decarboxylating), EC 1.3.98.3, 1.3.99.22
   CoproporphyrinogenIII + 2 S-Adenosyl-L-methionine <-> 2 L-Methionine + ProtoporphyrinogenIX + 2 5'-Deoxyadenosine + 2 CO2  (cytosol)
   Genes: oan:Oant_2633 or dfo:Dform_00671 or ddt:AAY81_05940

42. Coproporphyrinogen Iii Oxidase, EC 1.3.3.3
   O2 + 2 H+ + CoproporphyrinogenIII -> 2 H2O + 2 CO2 + ProtoporphyrinogenIX  (cytosol)
   Genes: oan:Oant_1616

43. Ferroxidase, Iron Ii:Oxygen Oxidoreductase, EC 1.16.3.1
   O2 + 4 H+ + 4 Fe2+ <-> 4 fe3 + 2 H2O  (cytosol)
   Genes: oan:Oant_3626

44. Magnesium-protoporphyrin IX chelatase, EC 6.6.1.1
   Mg + Protoporphyrin + H2O + ATP <-> Mg-protoporphyrin IX + ADP + Phosphate + 3 H+  (cytosol)
   Genes: rhg:EXZ61_07980 or mka:MK0192

45. precorrin-8X methylmutase, EC 5.4.1.2, 5.4.99.60
   Cobalt-precorrin 8 <-> H+ + Cobyrinate  (cytosol)
   Genes: oan:Oant_1898

46. FCLT, EC 4.99.1.1
   Protoporphyrin + Fe2+ <-> Heme + 2 H+  (cytosol)
   Genes: oan:Oant_4266

47. Heme O Biosynthesis, EC 2.5.1.-
   Heme + Farnesyldiphosphate + H2O <-> hemeO + PPi + H+  (cytosol)
   Genes: oan:Oant_0583

48. RXN-10642, EC 4.1.1.37
   UroporphyrinogenI + 4 H+ -> CoproporphyrinogenI + 4 CO2  (cytosol)
   Genes: oan:Oant_0854

49. Bilirubin:oxygen oxidoreductase, EC 1.3.3.5
   2 Bilirubin + O2 -> 2 Biliverdin + 2 H2O  (cytosol)
   Genes: pue:FV140_01735

50. Bilirubin:NAD+ oxidoreductase, EC 1.3.1.24
   NAD + Bilirubin <-> Biliverdin + NADH + H+  (cytosol)
   Genes: cyh:Cyan8802_1233

51. Biliverdin Reductase (Nad(P)H), EC 1.3.1.24
   NADPH + H+ + Biliverdin <-> NADP + Bilirubin  (cytosol)
   Genes: cyh:Cyan8802_1233

Genes: bov:BOV_0859, oan:Oant_2360, bpsa:BBU_1201, bpl:BURPS1106A_1037, oan:Oant_1889, amih:CO731_03855, oah:DR92_1381, kre:GWK63_00375, oan:Oant_3385, nfa:NFA_14400, fmy:HO273_02705, oan:Oant_0188, anh:A6F65_02241, oan:Oant_1888, oan:Oant_2536, oan:Oant_2633, dfo:Dform_00671, ddt:AAY81_05940, shn:Shewana3_4201, oan:Oant_1877, oan:Oant_0915, sfa:Sfla_3028, oan:Oant_0914, oan:Oant_3626, oan:Oant_1900, fpr:FP2_02770, fpra:CG447_11805, fpa:FPR_29210, pth:PTH_0951, oan:Oant_1887, oan:Oant_1890, oan:Oant_1891, oan:Oant_1897, oan:Oant_0583, oan:Oant_2361, oan:Oant_1007, tto:Thethe_02117, oan:Oant_1878, oan:Oant_1616, baci:B1NLA3E_01980, sesp:BN6_28070, bms:BR1301, oan:Oant_1896, oan:Oant_0976, oan:Oant_1875, oan:Oant_0975, oan:Oant_1886, kal:KALB_1452, oan:Oant_1872, oan:Oant_1885, pue:FV140_01735, rhg:EXZ61_07980, mka:MK0192, oan:Oant_1899, cyh:Cyan8802_1233, mbry:B1812_16085, oan:Oant_1898, oan:Oant_4266, oan:Oant_0854